DTDP-L-rhamnose biosynthesis in Fluoribacter dumoffii

Class: Carbohydrate biosynthesis. Proteins placed by automatic annotation (unreviewed entries).

Member: dTDP-4-dehydrorhamnose reductase (EC 1.1.1.133). Genes: rmlD_1 (NCTC11370_00178, A0A377G5W1)
  dTDP-beta-L-rhamnose + NADP(+) = dTDP-4-dehydro-beta-L-rhamnose + NADPH + H(+) [RHEA:21796]
